# Terpenoid backbone biosynthesis - Pradoshia sp. D12
KEGG pathway prd00900
Organism: Pradoshia sp. D12 (Prokaryotes > Bacteria > Bacilli > Pradoshia)
The steps and any description are KEGG's general ones. This genome's genes are matched to them by orthology.
Class: Metabolism > Metabolism of terpenoids and polyketides

Terpenoids, also known as isoprenoids, are a large class of natural products consisting of isoprene (C5) units. There are two biosynthetic pathways, the mevalonate pathway and the non-mevalonate pathway or the MEP/DOXP pathway, for the terpenoid building blocks: isopentenyl diphosphate (IPP) and dimethylallyl diphosphate (DMAPP). The action of prenyltransferases then generates higher-order building blocks: geranyl diphosphate (GPP), farsenyl diphosphate (FPP), and geranylgeranyl diphosphate (GGPP), which are the precursors of monoterpenoids (C10), sesquiterpenoids (C15), and diterpenoids (C20), respectively. Condensation of these building blocks gives rise to the precursors of sterols (C30) and carotenoids (C40). The MEP/DOXP pathway is absent in higher animals and fungi, but in green plants the MEP/DOXP and mevalonate pathways co-exist in separate cellular compartments. The MEP/DOXP pathway, operating in the plastids, is responsible for the formation of essential oil monoterpenes and linalyl acetate, some sesquiterpenes, diterpenes, and carotenoids and phytol. The mevalonate pathway, operating in the cytosol, gives rise to triterpenes, sterols, and most sesquiterpenes.

## C5 isoprenoid biosynthesis, non-mevalonate pathway (module M00096, partly present)
(1) D-Glyceraldehyde 3-phosphate + Pyruvate <=> 1-Deoxy-D-xylulose 5-phosphate. Pyruvate + D-Glyceraldehyde 3-phosphate <=> 1-Deoxy-D-xylulose 5-phosphate + CO2 (R05636, EC 2.2.1.7). Catalysed by 1-deoxy-D-xylulose-5-phosphate synthase: F7984_13230.
(2) 1-Deoxy-D-xylulose 5-phosphate => 2-C-Methyl-D-erythritol 4-phosphate. 2-C-Methyl-D-erythritol 4-phosphate + NADP+ <=> 1-Deoxy-D-xylulose 5-phosphate + NADPH + H+ (R05688, EC 1.1.1.267). Catalysed by 1-deoxy-D-xylulose-5-phosphate reductoisomerase: F7984_07000.
(3) 2-C-Methyl-D-erythritol 4-phosphate => 4-(Cytidine 5'-diphospho)-2-C-methyl-D-erythritol. 2-C-Methyl-D-erythritol 4-phosphate + CTP <=> 4-(Cytidine 5'-diphospho)-2-C-methyl-D-erythritol + Diphosphate (R05633, EC 2.7.7.60). Catalysed by 2-C-methyl-D-erythritol 4-phosphate cytidylyltransferase: F7984_00515.
(4) 4-(Cytidine 5'-diphospho)-2-C-methyl-D-erythritol => 2-Phospho-4-(cytidine 5'-diphospho)-2-C-methyl-D-erythritol. 4-(Cytidine 5'-diphospho)-2-C-methyl-D-erythritol + ATP <=> 2-Phospho-4-(cytidine 5'-diphospho)-2-C-methyl-D-erythritol + ADP (R05634, EC 2.7.1.148). Catalysed by 4-diphosphocytidyl-2-C-methyl-D-erythritol kinase: F7984_00250.
(5) 2-Phospho-4-(cytidine 5'-diphospho)-2-C-methyl-D-erythritol => 2-C-Methyl-D-erythritol 2,4-cyclodiphosphate. 2-Phospho-4-(cytidine 5'-diphospho)-2-C-methyl-D-erythritol <=> 2-C-Methyl-D-erythritol 2,4-cyclodiphosphate + CMP (R05637, EC 4.6.1.12). Catalysed by 2-C-methyl-D-erythritol 2,4-cyclodiphosphate synthase: F7984_00520.
(6) 2-C-Methyl-D-erythritol 2,4-cyclodiphosphate => 1-Hydroxy-2-methyl-2-butenyl 4-diphosphate. 2-C-Methyl-D-erythritol 2,4-cyclodiphosphate + 2 Reduced ferredoxin <=> 1-Hydroxy-2-methyl-2-butenyl 4-diphosphate + H2O + 2 Oxidized ferredoxin (R08689, EC 1.17.7.1). Catalysed by (E)-4-hydroxy-3-methylbut-2-enyl-diphosphate synthase: ispG (F7984_13675). Alternatively: 1-Hydroxy-2-methyl-2-butenyl 4-diphosphate + H2O + Oxidized flavodoxin <=> 2-C-Methyl-D-erythritol 2,4-cyclodiphosphate + Reduced flavodoxin (R10859, EC 1.17.7.3). Catalysed by (E)-4-hydroxy-3-methylbut-2-enyl-diphosphate synthase: ispG.
(7) 1-Hydroxy-2-methyl-2-butenyl 4-diphosphate => Isopentenyl diphosphate. 1-Hydroxy-2-methyl-2-butenyl 4-diphosphate + 2 Reduced ferredoxin + 2 H+ <=> Isopentenyl diphosphate + 2 Oxidized ferredoxin + H2O (R05884, EC 1.17.7.4). Catalysed by 4-hydroxy-3-methylbut-2-en-1-yl diphosphate reductase: F7984_13725.
(8) Isopentenyl diphosphate <=> Dimethylallyl diphosphate. Reaction R01123. No gene is listed for this step.

## C10-C20 isoprenoid biosynthesis, bacteria (module M00364, partly present)
(1) Dimethylallyl diphosphate + Isopentenyl diphosphate => Geranyl diphosphate. Dimethylallyl diphosphate + Isopentenyl diphosphate <=> Diphosphate + Geranyl diphosphate (R01658, EC 2.5.1.1). Catalysed by geranylgeranyl diphosphate synthase, type II: F7984_13240.
(2) Geranyl diphosphate + Isopentenyl diphosphate => trans,trans-Farnesyl diphosphate. Geranyl diphosphate + Isopentenyl diphosphate <=> Diphosphate + trans,trans-Farnesyl diphosphate (R02003, EC 2.5.1.10). Catalysed by geranylgeranyl diphosphate synthase, type II: F7984_13240.
(3) trans,trans-Farnesyl diphosphate + Isopentenyl diphosphate => Geranylgeranyl diphosphate. trans,trans-Farnesyl diphosphate + Isopentenyl diphosphate <=> Diphosphate + Geranylgeranyl diphosphate (R02061, EC 2.5.1.29). Catalysed by geranylgeranyl diphosphate synthase, type II: F7984_13240.

## Further reactions
- Acetyl-CoA <=> Acetoacetyl-CoA. 2 Acetyl-CoA <=> CoA + Acetoacetyl-CoA (R00238, EC 2.3.1.9). Catalysed by acetyl-CoA C-acetyltransferase: F7984_10180, F7984_18195.
- 1-Hydroxy-2-methyl-2-butenyl 4-diphosphate => Dimethylallyl diphosphate. Dimethylallyl diphosphate + 2 Oxidized ferredoxin + H2O <=> 1-Hydroxy-2-methyl-2-butenyl 4-diphosphate + 2 Reduced ferredoxin + 2 H+ (R08210, EC 1.17.7.4). Catalysed by 4-hydroxy-3-methylbut-2-en-1-yl diphosphate reductase: F7984_13725.
- trans,trans-Farnesyl diphosphate => di-trans,poly-cis-Undecaprenyl diphosphate. trans,trans-Farnesyl diphosphate + 8 Isopentenyl diphosphate <=> di-trans,poly-cis-Undecaprenyl diphosphate + 8 Diphosphate (R06447, EC 2.5.1.31). Catalysed by undecaprenyl diphosphate synthase: F7984_06990.
- trans,trans-Farnesyl diphosphate => all-trans-Heptaprenyl diphosphate. trans,trans-Farnesyl diphosphate + 4 Isopentenyl diphosphate <=> all-trans-Heptaprenyl diphosphate + 4 Diphosphate (R09247, EC 2.5.1.30). Catalysed by heptaprenyl diphosphate synthase component 1: F7984_11510; heptaprenyl diphosphate synthase component 2: hepT (F7984_11500).
